1,6-anhydro-N-acetylmuramate degradation in Acidocella aminolytica 101 = DSM 11237

Class: Amino-sugar metabolism. Proteins placed by automatic annotation (unreviewed entries).

Member: anhydro-N-acetylmuramic acid kinase (EC 2.7.1.170). Genes: anmK (Aam_020_154, A0A0D6PCA4)
  1,6-anhydro-N-acetyl-beta-muramate + ATP + H2O = N-acetyl-D-muramate 6-phosphate + ADP + H(+) [RHEA:24952]
Member: N-acetylmuramic acid 6-phosphate etherase (EC 4.2.1.126). Genes: murQ (Aam_093_011, A0A0D6PJ67)
  N-acetyl-D-muramate 6-phosphate + H2O = N-acetyl-D-glucosamine 6-phosphate + (R)-lactate [RHEA:26410]
